Organism: Physcomitrium patens
Source: MapMan bin assignment (PLAZA 5.0)

Genes assigned to this bin (6):
LOC112278538 LOC112289340 LOC112293416 Pp3c13_12020 Pp3c2_20320 Pp3c2_20330

MapMan bin: Nucleotide metabolism > deoxynucleotides > salvage pathway > nucleoside diphosphate kinase
Identifier: 6.3.2.4
Parent bin: Nucleotide metabolism > deoxynucleotides > salvage pathway
